Organism: Mangrovibacterium marinum. Proteins placed by automatic annotation (unreviewed entries).

Sub-pathway: S-adenosyl-L-methionine from L-methionine
Step 1 of 1: methionine adenosyltransferase (EC 2.5.1.6). Genes: metK (C8N47_106101, A0A2T5C2L7)
  L-methionine + ATP + H2O = S-adenosyl-L-methionine + phosphate + diphosphate [RHEA:21080]

Pathway: S-adenosyl-L-methionine biosynthesis (amino-acid biosynthesis) in Mangrovibacterium marinum.
